2682456.3 (emmamglass/ProbioticsAndWomensHealth): Valine, leucine and isoleucine degradation
Organism: Veillonella nakazawae
13 reactions and 11 genes.
The model file names no subsystems; reactions are grouped by the subsystem or pathway that their identifiers have in BiGG, VMH, KEGG or MetaCyc, so a group may be only a fragment of its pathway.
Gene identifiers with a prefix, such as dalk:DSCA_58830, appear to be sequence matches in KEGG and can belong to other species.

1. Isovaleryl-Coa Dehydrogenase (rxn27956_c), EC 1.3.8.4, 1.3.99.10, 1.3.99.3
   Isovaleryl-CoA + FAD <-> Dimethylacryloyl-CoA + FADH2  (cytosol)
   Genes: dalk:DSCA_58830

2. Beta-Methylcrotonyl-Coa Carboxylase (rxn27997_c), EC 6.4.1.4
   ATP + H2CO3 + Dimethylacryloyl-CoA -> 3-Methylglutaconyl-CoA + ADP + Phosphate + H+  (cytosol)
   Genes: gak:X907_1295

3. (R)-Methylmalonyl-Coa Coa-Carbonylmutase (rxn20202_c), EC 5.4.99.2
   L-methylmalonyl-CoA <-> Succinyl-CoA  (cytosol)
   Genes: vdn:NCTC11831_00627 or vdn:NCTC11831_01925 or vdn:NCTC11831_01924 or vdn:NCTC11831_00628

4. Propionyl-Coa Carboxylase (rxn20619_c), EC 6.4.1.3
   ATP + Propionyl-CoA + H2CO3 -> D-methylmalonyl-CoA + ADP + Phosphate + H+  (cytosol)
   Genes: euz:DVS28_a0922

5. Methylmalonyl-Coa Epimerase (rxn01996_c), EC 5.1.99.1
   L-methylmalonyl-CoA <-> D-methylmalonyl-CoA  (cytosol)
   Genes: vdn:NCTC11831_00630

6. (S)-Methylmalonate semialdehyde:NAD+ oxidoreductase (rxn32720_c), EC 1.2.1.3
   3-Oxo-2-methylpropanoate + H2O + NAD <-> Methylmalonate + NADH + 2 H+  (cytosol)
   Genes: vdn:NCTC11831_01493

7. Valine Transaminase (rxn38055_c), EC 2.6.1.42, 2.6.1.6
   L-Valine + 2-Oxoglutarate <-> L-Glutamate + 3-Methyl-2-oxobutanoate  (cytosol)
   Genes: vdn:NCTC11831_01203

8. Isoleucine Transaminase (rxn38053_c), EC 2.6.1.42
   L-Isoleucine + 2-Oxoglutarate <-> L-Glutamate + 3MOP  (cytosol)
   Genes: vdn:NCTC11831_01203

9. BRANCHED-CHAINAMINOTRANSFERLEU-RXN (rxn38054_c), EC 2.6.1.42, 2.6.1.6, 2.6.1.67
   L-Leucine + 2-Oxoglutarate <-> L-Glutamate + 4MOP  (cytosol)
   Genes: vdn:NCTC11831_01203

10. 3-methyl-2-oxobutanoate dehydrogenase, 4-Methyl-2-oxopentanoate transforming (rxn35554_c), EC 1.2.4.4
   TPP + 4MOP + H+ <-> 3-Methyl-1-hydroxybutyl-TPP + CO2  (cytosol)
   Genes: sta:STHERM_c19760

11. 3-methyl-2-oxobutanoate dehydrogenase, 3-Methyl-2-oxopentanoate transforming (rxn35553_c), EC 1.2.4.4
   3MOP + TPP + H+ <-> 2-Methyl-1-hydroxybutyl-TPP + CO2  (cytosol)
   Genes: sta:STHERM_c19760

12. 3-methyl-2-oxobutanoate dehydrogenase (rxn35549_c), EC 1.2.4.4
   TPP + H+ + 3-Methyl-2-oxobutanoate <-> CO2 + 2-Methyl-1-hydroxypropyl-TPP  (cytosol)
   Genes: sta:STHERM_c19760

13. 3-methyl-2-oxobutanoate dehydrogenase, 2-Methyl-1-hydroxypropyl-ThPP transforming (rxn35551_c), EC 1.2.4.4
   2-Methyl-1-hydroxypropyl-TPP + Lipoamide <-> TPP + S-(2-Methylpropionyl)-dihydrolipoamide  (cytosol)
   Genes: sta:STHERM_c19760

Genes: dalk:DSCA_58830, sta:STHERM_c19760, vdn:NCTC11831_00627, vdn:NCTC11831_01925, vdn:NCTC11831_01924, vdn:NCTC11831_00628, euz:DVS28_a0922, gak:X907_1295, vdn:NCTC11831_01493, vdn:NCTC11831_01203, vdn:NCTC11831_00630